One subsystem of EMBL GEMs Ramlibacter tataouinensis 5 10, a genome-scale metabolic model of Ramlibacter tataouinensis 5 10: 17 reactions and 14 genes.
The model file names no subsystems; reactions are grouped by the subsystem or pathway that their identifiers have in BiGG, VMH, KEGG or MetaCyc, so a group may be only a fragment of its pathway.

reaction | equation | compartment | EC | gene rule | PMID
4 hydroxybenzoate NADPHoxygen oxidoreductase  3 hydroxylating | 4-Hydroxybenzoate + H+ + NADPH + O2 → H2O + NADP+ + 3,4-Dihydroxybenzoate | cytosol | 1.14.13.33 | WP_061503369.1 | -
Benzoate 1,2-dioxygenase | H+ + NADH + O2 + Benzoate → NAD+ + Cis-1,2-Dihydroxycyclohexa-3,5-diene-1-carboxylate | cytosol | 1.14.12.10 | WP_061495479.1 and WP_061497054.1 | -
1,2-dihydrodihydroxybenzoate dehydrogenase | NAD+ + Cis-1,2-Dihydroxycyclohexa-3,5-diene-1-carboxylate → CO2 + NADH + Catechol | cytosol | 1.3.1.25 | - | -
Catechol 1,2-dioxygenase; | O2 + Catechol → 2 H+ + Cis,cis-Muconate | cytosol | 1.13.11.1 | WP_061500663.1 | -
Muconate cycloisomerase | H+ + Cis,cis-Muconate ⇌ Mucolactone | cytosol | 5.5.1.1 | WP_061498448.1 | -
Mucolactone isomerase | Mucolactone ⇌ 5-Oxo-4,5-dihydrofuran-2-acetate | cytosol | 5.3.3.4 | - | -
3-oxoadipate enol-lactone hydrolase | H2O + 5-Oxo-4,5-dihydrofuran-2-acetate → H+ + 3-Oxoadipate | cytosol | 3.1.1.24 | WP_061495514.1 or WP_061502494.1 | -
3-oxoadipate CoA-transferase | Succinyl-CoA + 3-Oxoadipate → 3-Oxoadipyl-CoA + Succinate | cytosol | 2.8.3.6 | WP_061496767.1 and WP_061496770.1 | -
Feruloyl coenzyme A synthetase  AMP forming | ATP + CoA + 3,4-Dihydroxy-trans-cinnamate → AMP + Diphosphate + Caffeoyl-CoA | cytosol | 6.2.1.12 | WP_061495635.1 | -
Enoyl CoA hydratasealdolase | H2O + Caffeoyl-CoA → Acetyl-CoA + 3,4-dihydroxybenzaldehyde | cytosol | - | - | -
VNDH 3 | H2O + NAD+ + 3,4-dihydroxybenzaldehyde → 2 H+ + NADH + 3,4-Dihydroxybenzoate | cytosol | - | WP_061502820.1 | -
Coniferyl alcohol dehydrogenase | NAD+ + Coniferol → H+ + NADH + Coniferyl aldehyde | cytosol | - | - | -
Coniferyl aldehyde dehydrogenase | H2O + NAD+ + Coniferyl aldehyde → 2 H+ + NADH + Ferulate | cytosol | 1.2.1.68 | WP_061502555.1 | -
Feruloyl coenzyme A synthetase  AMP forming | ATP + CoA + Ferulate → AMP + Diphosphate + Feruloyl-CoA | cytosol | 6.2.1.34 | WP_061495635.1 | -
Enoyl coa hydratasealdolase | H2O + Feruloyl-CoA → Acetyl-CoA + Vanillin | cytosol | 4.1.2.41 | - | -
VanillinNAD oxidoreductase | H2O + NAD+ + Vanillin → 2 H+ + NADH + Vanillate | cytosol | 1.2.1.67 | WP_061502820.1 | -
Vanillateoxygen oxidoreductase  demethylating | H+ + NADH + O2 + Vanillate → Formaldehyde + H2O + NAD+ + 3,4-Dihydroxybenzoate | cytosol | 1.14.13.82 | WP_061502667.1 and WP_061502669.1 | -

Subsystem: Aromatic Compounds Degradation, B Ketoadipate pathway